Organism: Triticum dicoccoides
Source: MapMan bin assignment (PLAZA 5.0)

Genes assigned to this bin (5):
TRIDC4BG005810, TRIDC4AG043070, TRIDC7BG064720, TRIDC7AG070230, TRIDC7BG035440

MapMan bin: Photosynthesis > photophosphorylation > photosystem II > photosynthetic acclimation > non-photochemical quenching (NPQ) > qE/qZ-type quenching > regulatory protein (FLAP1)
Identifier: 1.1.1.5.3.1.4
Parent bin: Photosynthesis > photophosphorylation > photosystem II > photosynthetic acclimation > non-photochemical quenching (NPQ) > qE/qZ-type quenching
